A KEGG organism pathway
Organism: Malaciobacter molluscorum (Prokaryotes > Bacteria > Campylobacterota > Malaciobacter)
Projected from a reference pathway through KEGG orthologs, so not all of it need apply to this organism.

## Reaction sequence 1 (genes listed for only part of it)
1. Sulfur-carrier protein => Adenylyl-[sulfur-carrier protein]. Reaction R07459. No gene is listed for this step.
2. Adenylyl-[sulfur-carrier protein] => Thiocarboxy-[sulfur-carrier protein]. [Enzyme]-S-sulfanylcysteine + Adenylyl-[sulfur-carrier protein] + Reduced acceptor <=> AMP + Thiocarboxy-[sulfur-carrier protein] + [Enzyme]-cysteine + Acceptor (R07461, EC 2.8.1.4). Catalysed by tRNA uracil 4-sulfurtransferase: thiI (AMOL_1577).
3. New starting compound: L-Tyrosine => Iminoglycine. Reaction R10246. No gene is listed for this step.
4. 1-Deoxy-D-xylulose 5-phosphate + Iminoglycine + Thiocarboxy-[sulfur-carrier protein] => 2-[(2R,5Z)-2-Carboxy-4-methylthiazol-5(2H)-ylidene]ethyl phosphate. 1-Deoxy-D-xylulose 5-phosphate + Iminoglycine + Thiocarboxy-[sulfur-carrier protein] <=> 2-[(2R,5Z)-2-Carboxy-4-methylthiazol-5(2H)-ylidene]ethyl phosphate + Sulfur-carrier protein + 2 H2O (R10247, EC 2.8.1.10). Catalysed by thiazole synthase: thiG (AMOL_0228).
5. 2-[(2R,5Z)-2-Carboxy-4-methylthiazol-5(2H)-ylidene]ethyl phosphate => 2-(2-Carboxy-4-methylthiazol-5-yl)ethyl phosphate. Reaction R09977. No gene is listed for this step.
6. New starting compound: Aminoimidazole ribotide => 4-Amino-2-methyl-5-(phosphooxymethyl)pyrimidine. Aminoimidazole ribotide + S-Adenosyl-L-methionine <=> 4-Amino-2-methyl-5-(phosphooxymethyl)pyrimidine + 5'-Deoxyadenosine + L-Methionine + Formate + CO (R03472, EC 4.1.99.17). Catalysed by phosphomethylpyrimidine synthase: thiC (AMOL_0147).
7. 4-Amino-2-methyl-5-(phosphooxymethyl)pyrimidine => 4-Amino-5-hydroxymethyl-2-methylpyrimidine diphosphate. ATP + 4-Amino-2-methyl-5-(phosphooxymethyl)pyrimidine <=> ADP + 4-Amino-5-hydroxymethyl-2-methylpyrimidine diphosphate (R04509, EC 2.7.4.7). Catalysed by hydroxymethylpyrimidine/phosphomethylpyrimidine kinase: thiD (AMOL_2083).
8. 4-Amino-5-hydroxymethyl-2-methylpyrimidine diphosphate + 2-(2-Carboxy-4-methylthiazol-5-yl)ethyl phosphate => Thiamin monophosphate. 4-Amino-5-hydroxymethyl-2-methylpyrimidine diphosphate + 2-(2-Carboxy-4-methylthiazol-5-yl)ethyl phosphate <=> Thiamin monophosphate + Diphosphate + CO2 (R10712, EC 2.5.1.3). Catalysed by thiamine-phosphate pyrophosphorylase: AMOL_0349, thiE (AMOL_0493).
9. Thiamin monophosphate => Thiamin diphosphate. ATP + Thiamin monophosphate <=> ADP + Thiamin diphosphate (R00617, EC 2.7.4.16). Catalysed by thiamine-monophosphate kinase: thiL (AMOL_0820).

## Reaction sequence 2 (genes listed for only part of it)
1. 5-(2-Hydroxyethyl)-4-methylthiazole => 4-Methyl-5-(2-phosphooxyethyl)thiazole. Reaction R04448. No gene is listed for this step.
2. New starting compound: 4-Amino-5-hydroxymethyl-2-methylpyrimidine => 4-Amino-2-methyl-5-(phosphooxymethyl)pyrimidine. ATP + 4-Amino-5-hydroxymethyl-2-methylpyrimidine <=> ADP + 4-Amino-2-methyl-5-(phosphooxymethyl)pyrimidine (R03471, EC 2.7.1.49). Catalysed by hydroxymethylpyrimidine/phosphomethylpyrimidine kinase: thiD.
3. 4-Amino-2-methyl-5-(phosphooxymethyl)pyrimidine => 4-Amino-5-hydroxymethyl-2-methylpyrimidine diphosphate. Reaction R04509 (thiD), as in step 7 of reaction sequence 1.
4. 4-Amino-5-hydroxymethyl-2-methylpyrimidine diphosphate + 4-Methyl-5-(2-phosphooxyethyl)thiazole => Thiamin monophosphate. 4-Amino-5-hydroxymethyl-2-methylpyrimidine diphosphate + 4-Methyl-5-(2-phosphooxyethyl)thiazole <=> Diphosphate + Thiamin monophosphate (R03223, EC 2.5.1.3). Catalysed by thiamine-phosphate pyrophosphorylase: AMOL_0349, thiE.

## Further reactions
- Thiamin diphosphate => Thiamin triphosphate. Thiamin diphosphate + ADP <=> Thiamin triphosphate + AMP (R11319, EC 2.7.4.3). Catalysed by adenylate kinase: adk (AMOL_0865).
- D-Glyceraldehyde 3-phosphate + Pyruvate => 1-Deoxy-D-xylulose 5-phosphate. Pyruvate + D-Glyceraldehyde 3-phosphate <=> 1-Deoxy-D-xylulose 5-phosphate + CO2 (R05636, EC 2.2.1.7). Catalysed by 1-deoxy-D-xylulose-5-phosphate synthase: dxs (AMOL_0269).
- [Enzyme]-cysteine + L-Cysteine => [Enzyme]-S-sulfanylcysteine. [Enzyme]-cysteine + L-Cysteine <=> [Enzyme]-S-sulfanylcysteine + L-Alanine (R07460, EC 2.8.1.7). Catalysed by cysteine desulfurase: iscS (AMOL_0721), AMOL_0987.

The pathway described above: Thiamine metabolism - Malaciobacter molluscorum
KEGG pathway amol00730
Class: Metabolism > Metabolism of cofactors and vitamins
